Oryzalexin A-F biosynthesis

Organism: Olea europaea var. sylvestris
Source: Plant Reactome R-OES-1119371; GO: diterpene phytoalexin biosynthetic process (GO:0051502)

Inferred computationally, by protein orthology, from the curated rice pathway; names of forms and residue numbers follow that pathway's proteins.

Parent pathway: Secondary metabolism

Steps:

Step 1. ent-sandaracopimaradiene synthase
Equation: ent-copalyl diphosphate → ent-sandaracopimaradiene + PPi
Location: plastid stroma
Catalysed by: OE9A108715, carbon-oxygen lyase activity, acting on phosphates (EC 4.2.3)
Where:
  ent-copalyl diphosphate = 5beta,9alpha,10alpha-labda-8(20),13-dien-15-yl diphosphate
  ent-sandaracopimaradiene = ent-sandaracopimara-8(14),15-diene

Genes (1): OE9A108715